Pathway: Acarbose and validamycin biosynthesis - Acinetobacter lanii
KEGG pathway alj00525
Organism: Acinetobacter lanii (Prokaryotes > Bacteria > other Gammaproteobacteria > Acinetobacter)
Projected from a reference pathway through KEGG orthologs, so not all of it need apply to this organism.
Class: Metabolism > Biosynthesis of other secondary metabolites

Reactions:
- D-Glucose 1-phosphate => dTDP-glucose. dTTP + D-Glucose 1-phosphate <=> Diphosphate + dTDP-glucose (R02328, EC 2.7.7.24). Catalysed by glucose-1-phosphate thymidylyltransferase: rfbA (G8D99_15040).
- dTDP-glucose => dTDP-4-oxo-6-deoxy-D-glucose. dTDP-glucose <=> dTDP-4-oxo-6-deoxy-D-glucose + H2O (R06513, EC 4.2.1.46). Catalysed by dTDP-glucose 4,6-dehydratase: rfbB (G8D99_15050).
